Organism: Legionella tucsonensis. Proteins placed by automatic annotation (unreviewed entries).

Sub-pathway: acetoacetate from (S)-3-hydroxy-3-methylglutaryl-CoA
Step 1 of 1: hydroxymethylglutaryl-CoA lyase (EC 4.1.3.4). Genes: Ltuc_1507 (A0A0W0ZWY5)
  (3S)-3-hydroxy-3-methylglutaryl-CoA = acetoacetate + acetyl-CoA [RHEA:24404]

Pathway: (S)-3-hydroxy-3-methylglutaryl-CoA degradation (metabolic intermediate metabolism) in Legionella tucsonensis.
